Pag.A11G000246.3.v3.1
Organism: Populus alba x Populus glandulosa

Ligands in cell-cell communication lists:
1. Pag.A01G000340.1.v3.1: listed by PlantPhoneDB; from orthologs
2. Pag.A02G000232.4.v3.1: listed by PlantPhoneDB; from orthologs
3. Pag.A02G000232.5.v3.1: listed by PlantPhoneDB; from orthologs
4. Pag.A06G000669.5.v3.1: listed by PlantPhoneDB; from orthologs
5. Pag.A06G000669.6.v3.1: listed by PlantPhoneDB; from orthologs
6. Pag.A06G000844.1.v3.1: listed by PlantPhoneDB; from orthologs
7. Pag.B06G000575.6.v3.1: listed by PlantPhoneDB; from orthologs
8. Pag.B06G000575.7.v3.1: listed by PlantPhoneDB; from orthologs
9. Pag.B06G000575.8.v3.1: listed by PlantPhoneDB; from orthologs
10. Pag.B07G001485.1.v3.1: listed by PlantPhoneDB; from orthologs
11. Pag.B07G001485.2.v3.1: listed by PlantPhoneDB; from orthologs
12. Pag.B12G000614.1.v3.1: listed by PlantPhoneDB; from orthologs